Organism: Asparagus officinalis
Source: MapMan bin assignment (PLAZA 5.0)

Plastid (30):
evm.TU.AsparagusV1_01.1626.V1.1 evm.TU.AsparagusV1_01.256.V1.1 evm.TU.AsparagusV1_01.2971.V1.1 evm.TU.AsparagusV1_01.3217.V1.1 evm.TU.AsparagusV1_01.3247.V1.1 evm.TU.AsparagusV1_01.435.V1.1 evm.TU.AsparagusV1_01.436.V1.1 evm.TU.AsparagusV1_02.1752.V1.1 evm.TU.AsparagusV1_02.657.V1.1 evm.TU.AsparagusV1_02.799.V1.1 evm.TU.AsparagusV1_03.1952.V1.1 evm.TU.AsparagusV1_03.2240.V1.1 evm.TU.AsparagusV1_05.1715.V1.1 evm.TU.AsparagusV1_05.3001.V1.1 evm.TU.AsparagusV1_05.3035.V1.1 evm.TU.AsparagusV1_05.5.V1.1 evm.TU.AsparagusV1_06.1143.V1.1 evm.TU.AsparagusV1_06.778.V1.1 evm.TU.AsparagusV1_07.2213.V1.1 evm.TU.AsparagusV1_07.2214.V1.1 evm.TU.AsparagusV1_07.708.V1.1 evm.TU.AsparagusV1_08.1392.V1.1 evm.TU.AsparagusV1_08.20.V1.1 evm.TU.AsparagusV1_08.2072.V1.1 evm.TU.AsparagusV1_08.23.V1.1
evm.TU.AsparagusV1_08.2374.V1.1 evm.TU.AsparagusV1_10.1716.V1.1 evm.TU.AsparagusV1_Unassigned.218.V1.1 evm.TU.AsparagusV1_Unassigned.219.V1.1 evm.TU.AsparagusV1_Unassigned.657.V1.1

Mitochondrion and peroxisome (10):
evm.TU.AsparagusV1_07.1335.V1.1, evm.TU.AsparagusV1_02.823.V1.1, evm.TU.AsparagusV1_09.959.V1.1, evm.TU.AsparagusV1_05.71.V1.1, evm.TU.AsparagusV1_02.448.V1.1, evm.TU.AsparagusV1_10.496.V1.1, evm.TU.AsparagusV1_10.541.V1.1, evm.TU.AsparagusV1_07.1273.V1.1, evm.TU.AsparagusV1_09.88.V1.1, evm.TU.AsparagusV1_07.834.V1.1

MapMan bin: Cell cycle organisation > organelle division
Identifier: 13.6
Parent bin: Cell cycle organisation
Child terms with annotated genes: Cell cycle organisation > organelle division > plastid division (30); Cell cycle organisation > organelle division > mitochondrion and peroxisome division (10)
